Alanine and Aspartate Metabolism in Zooshikella ganghwensis DSM 15267
Subsystem of EMBL GEMs Zooshikella ganghwensis DSM 15267, a genome-scale metabolic model of Zooshikella ganghwensis DSM 15267. It holds 8 reactions and 9 genes.
The model file names no subsystems; reactions are grouped by the subsystem or pathway that their identifiers have in BiGG, VMH, KEGG or MetaCyc, so a group may be only a fragment of its pathway.

- L-Alanine <-> D-Alanine in the cytosol. Alanine racemase (EC 5.1.1.1), encoded by WP_027707372.1.
- 2-Oxoglutarate + L-Alanine <-> L-Glutamate + Pyruvate in the cytosol. L-alanine transaminase (EC 2.6.1.2), encoded by WP_027707669.1 or WP_051311887.1 or WP_084611250.1.
- 2-Oxoglutarate + L-Aspartate <-> L-Glutamate + Oxaloacetate in the cytosol. Aspartate transaminase (EC 2.6.1.1), encoded by WP_051311887.1.
- L-Asparagine + H2O -> L-Aspartate + Ammonium in the periplasm. L-asparaginase (EC 3.5.1.38), encoded by WP_084611164.1.
- L-Asparagine + H2O -> L-Aspartate + Ammonium in the cytosol. L-asparaginase (EC 3.5.1.38), encoded by WP_084611164.1.
- L-Aspartate + ATP + L-Glutamine + H2O -> AMP + L-Asparagine + L-Glutamate + H+ + Diphosphate in the cytosol. Asparagine synthase (glutamine-hydrolysing) (EC 6.3.5.4), encoded by WP_027706803.1 or WP_027708425.1.
- L-Aspartate + H2O + O2 -> Hydrogen peroxide + Ammonium + Oxaloacetate in the cytosol. L-aspartate oxidase (EC 1.4.3.2), encoded by WP_027706960.1.
- L-Aspartate -> Fumarate + Ammonium in the cytosol. L-aspartase (EC 4.3.1.1), encoded by WP_038291784.1.